Protoheme biosynthesis in Nitrosospira lacus

Class: Porphyrin-containing compound metabolism. Proteins placed by automatic annotation (unreviewed entries).

Sub-pathway: protoheme from protoporphyrin-IX
Step 1 of 1: protoporphyrin ferrochelatase (EC 4.98.1.1); coproporphyrin ferrochelatase (EC 4.99.1.9). Genes: hemH (EBAPG3_000535, A0A1W6SKR5)
  heme b + 2 H(+) = protoporphyrin IX + Fe(2+) [RHEA:22584]
  Fe-coproporphyrin III + 2 H(+) = coproporphyrin III + Fe(2+) [RHEA:49572]

Not placed at a step:
Other members. Genes: EBAPG3_002980 (A0A1W6SLY7)
